Organism: Gouania willdenowi. Proteins placed by automatic annotation (unreviewed entries).

Sub-pathway: XMP from IMP
Step 1 of 1: IMP dehydrogenase (EC 1.1.1.205). Genes: impdh2 (A0A8C5EJ84), impdh1a (A0A8C5GYX6), impdh1b (A0A8C5GZP2)
  IMP + NAD(+) + H2O = XMP + NADH + H(+) [RHEA:11708]

Pathway: XMP biosynthesis via de novo pathway (purine metabolism) in Gouania willdenowi.
